Urea degradation in Psychrobacter frigidicola

Class: Nitrogen metabolism. Proteins placed by automatic annotation (unreviewed entries).

Sub-pathway: CO(2) and NH(3) from urea (urease route)
Step 1 of 1: urease (EC 3.5.1.5). Genes: ureA (ES754_10195, A0A5C6ZZG8), ureC (ES754_10185, A0A5C7A1D9), ureB (ES754_10190, A0A5C7A403)
  urea + 2 H2O + H(+) = hydrogencarbonate + 2 NH4(+) [RHEA:20557]
